Pathway: Homologous recombination - Vibrio tubiashii
KEGG pathway vtu03440
Organism: Vibrio tubiashii (Prokaryotes > Bacteria > other Gammaproteobacteria > Vibrio)
Genes are placed on KEGG's reference pathway by orthology. The organism may not use every step.
Only part of this genome's gene assignments is listed here.
Class: Genetic Information Processing > Replication and repair

Homologous recombination (HR) is essential for the accurate repair of DNA double-strand breaks (DSBs), potentially lethal lesions. HR takes place in the late S-G2 phase of the cell cycle and involves the generation of a single-stranded region of DNA, followed by strand invasion, formation of a Holliday junction, DNA synthesis using the intact strand as a template, branch migration and resolution. It is investigated that RecA/Rad51 family proteins play a central role. The breast cancer susceptibility protein Brca2 and the RecQ helicase BLM (Bloom syndrome mutated) are tumor suppressors that maintain genome integrity, at least in part, through HR.

## Genes
* IX91_12650: polynucleotide phosphorylase/polyadenylase [K00962; EC 2.7.7.8]
* IX91_05510: crossover junction endodeoxyribonuclease RuvC [K01159; EC 3.1.21.10]
* IX91_13690: DNA helicase [K02314; EC 5.6.2.3]
* dnaG (IX91_02110): DNA primase [K02316; EC 2.7.7.101]
* IX91_15080: DNA polymerase I [K02335; EC 2.7.7.7]
* dnaE (IX91_11855): DNA polymerase III subunit alpha [K02337; EC 2.7.7.7]
* IX91_00010: DNA polymerase III subunit beta [K02338; EC 2.7.7.7]
* IX91_13245: DNA polymerase III subunit chi [K02339; EC 2.7.7.7]
* holA (IX91_11615): DNA polymerase III subunit delta [K02340; EC 2.7.7.7]
* IX91_10175: DNA polymerase III subunit delta' [K02341; EC 2.7.7.7]
* IX91_00935: DNA polymerase III subunit epsilon [K02342; EC 2.7.7.7]
* IX91_11800: DNA polymerase III subunit epsilon [K02342; EC 2.7.7.7]
* IX91_15555: DNA polymerase III subunit alpha [K02342; EC 2.7.7.7]
* IX91_21005: DNA polymerase III subunit epsilon [K02342; EC 2.7.7.7]
* IX91_04860: DNA polymerase III subunit gamma/tau [K02343; EC 2.7.7.7]
* IX91_02585: DNA polymerase III subunit psi [K02344; EC 2.7.7.7]
* IX91_10770: DNA topoisomerase III [K03169; EC 5.6.2.1]
* IX91_20660: exonuclease SbcD [K03547]
* ruvA (IX91_05520): holliday junction DNA helicase RuvA [K03550]
* ruvB (IX91_05525): ATP-dependent DNA helicase RuvB [K03551; EC 5.6.2.4]
* recA (IX91_13215): recombination protein RecA [K03553]
* IX91_03470: exodeoxyribonuclease V subunit alpha [K03581; EC 3.1.11.5]
* IX91_03465: exodeoxyribonuclease V subunit beta [K03582; EC 3.1.11.5]
* recC (IX91_03460): exonuclease V subunit gamma [K03583; EC 3.1.11.5]
* recO (IX91_12815): DNA repair protein RecO (recombination protein O) [K03584]
* recF (IX91_00015): DNA replication and repair protein RecF [K03629]
* IX91_12065: ATP-dependent DNA helicase RecQ [K03654; EC 5.6.2.4]
* IX91_14865: ATP-dependent DNA helicase RecQ [K03654; EC 5.6.2.4]
* IX91_00475: ATP-dependent DNA helicase RecG [K03655; EC 5.6.2.4]
* IX91_06380: DNA helicase UvrD [K03657; EC 5.6.2.4]
* uvrD (IX91_14895): DNA-dependent helicase II [K03657; EC 5.6.2.4]
* IX91_14365: primosomal protein N' [K04066; EC 5.6.2.4]
* recR (IX91_04870): recombination protein RecR [K06187]
